Organism: Kaustia mangrovi R1DC25, genome GCF_015482775.1 (Alphaproteobacteria); 6 of 8 orthologous groups of one pathway present.

- MET3, Sulfate adenylyltransferase small subunit (COG2046; EC 2.7.7.4): HW532_RS17390 (WP_213161674.1, 562 aa)
  sulfate + ATP + H(+) = adenosine 5'-phosphosulfate + diphosphate
- CysC, Adenylylsulfate kinase (COG0529; EC 2.7.1.25): HW532_RS17390 (WP_213161674.1, 562 aa)
  adenosine 5'-phosphosulfate + ATP = 3'-phosphoadenylyl sulfate + ADP + H(+)
- CysH, Phosphoadenylyl sulfate (PAPS) reductase (COG0175; EC 1.8.4.8): HW532_RS21355 (WP_213162383.1, 235 aa)
  [thioredoxin]-disulfide + sulfite + adenosine 3',5'-bisphosphate + 2 H(+) = [thioredoxin]-dithiol + 3'-phosphoadenylyl sulfate
- CysI, Sulfite reductase beta subunit (hemoprotein) (COG0155; EC 1.8.1.2): HW532_RS21365 (WP_213162385.1, 551 aa)
  hydrogen sulfide + 3 NADP(+) + 3 H2O = sulfite + 3 NADPH + 4 H(+)
- CysE, Serine acetyltransferase (COG1045; EC 2.3.1.30): HW532_RS00070 (WP_213162492.1, 284 aa)
  L-serine + acetyl-CoA = O-acetyl-L-serine + CoA
- CysK, Cysteine synthase (COG0031; EC 2.5.1.47): HW532_RS02675 (WP_213162940.1, 348 aa), HW532_RS20330 (WP_213162201.1, 466 aa)
  O-acetyl-L-serine + hydrogen sulfide = L-cysteine + acetate
Not found in this genome: CysN (COG2895), CysJ (COG0369)

Pathway or system: Cysteine biosynthesis.
